A KEGG organism pathway
Organism: Trichosurus vulpecula (common brushtail) (Eukaryotes > Animals > Mammals > other Metatheria)
Derived from the reference map by orthology, which does not show that the pathway is active here.

[Interactions and regulation (reference wiring, genes placed by orthology)]
* HTT has lost its interaction with REST.
* The complex of REST + RCOR1 + SIN3A + HDAC1/HDAC2/118843347 [HDAC1_2] represses expression of BDNF.
* HTT has lost its interaction with the complex of CLTA group (CLTA, CLTB, CLTC, CLTCL1) + AP2A1 group (AP2A1, AP2A2, AP2B1, AP2M1) + HIP1.
* HTT activates MAPK8/MAPK9/MAPK10.
* MAPK8/MAPK9/MAPK10 inhibits KIF5C group (KIF5C, KIF5B, KIF5A, KLC3, KLC1, KLC2, KLC4) by phosphorylation.
* HTT has lost its interaction with HIP1.
* The complex of HIP1 + IFT57 + CASP8 activates CASP3/118853360 [CASP3].
* The complex of CREB1 group (CREB1, CREB3L3, CREB3, CREB3L4, CREB3L2, CREB3L1, CREB5) + HTT + 118829525 [TAF4] has lost its interaction with PPARGC1A.
* PPARGC1A has lost its interaction with TFAM/118840825 [TFAM], NRF1/118844644 [NRF1], SOD1, SOD2 and GPX2 group (GPX2, GPX8, GPX1, GPX3, GPX7).
* HTT inhibits STX1A.
* STX1A inhibits CACNA1B.
* The complex of HTT + TP53 induces expression of BAX and BBC3.
* L-Glutamate activates GRM5, GRIN1/GRIN2B and GRIA1 group (GRIA1, GRIA2, GRIA3, GRIA4).
* GRM5 activates GNAQ.
* GNAQ activates PLCB2 group (PLCB2, PLCB1, PLCB4, PLCB3).
* PLCB2 group activates D-myo-Inositol 1,4,5-trisphosphate.
* D-myo-Inositol 1,4,5-trisphosphate activates ITPR1.
* DLG4 activates GRIN1/GRIN2B.
* Calcium cation activates TGM2.
* HTT activates ITPR1.
* HTT inhibits SDHA group (SDHA, SDHB, SDHC, SDHD) and CYTB group (CYTB, 118831202 [QCR1], 118834032 [QCR2], 118843545 [QCR8], 118831410 [QCR9]).
* HTT indirectly inhibits KCNJ10.
* The complex of ERN1 + TRAF2 activates MAP3K5.
* MAP3K5 activates MAP2K7.
* MAP2K7 activates MAPK8/MAPK9/MAPK10 by phosphorylation.
* HTT activates MAP3K10.
* HTT inhibits the complex of PSMA6 group (PSMA6, PSMA2, PSMA4, PSMA8, PSMA7, PSMA5, PSMA1, PSMA3, PSMB7, PSMB3, PSMB4, 118853664 [PSMA1], 118836932 [PSMB7], 118830963 [PSMB3], 118828009 [PSMB5], 118845852 [PSMB4]) + PSMC2 group (PSMC2, PSMC1, PSMC4, PSMC6, PSMC3, PSMC5, PSMD2, PSMD1, PSMD3, PSMD9, PSMD12, PSMD11, PSMD6, PSMD7, PSMD13, PSMD14, PSMD8, ADRM1, SEM1, 118837977 [PSMC6], 118852076 [PSMD4], 118833449 [PSMD14], 118843341 [PSMD8]).
* MAP3K10 activates MAP2K7 by phosphorylation.
* APAF1 activates CASP9.
* CASP9 activates CASP3/118853360 [CASP3].
* MTOR inhibits the complex of ULK1/ULK2/118833034 [ULK2] + ATG13/118828019 [ATG13] + RB1CC1 + ATG101 by phosphorylation.
* AMBRA1 activates BECN1 by phosphorylation.
* HTT inhibits BECN1.
* ATG2B/ATG2A binds WIPI2/WIPI1.
* RB1CC1 activates the complex of BECN1 + PIK3R4 + NRBF2/118844429 [NRBF2] + PIK3C3 + ATG14 by phosphorylation.
* The complex of BECN1 + PIK3R4 + NRBF2/118844429 [NRBF2] + PIK3C3 + ATG14 activates 1-Phosphatidyl-1D-myo-inositol 3-phosphate.
* 1-Phosphatidyl-1D-myo-inositol 3-phosphate activates WIPI2/WIPI1.

[Genes]
* SDHA (118846489): succinate dehydrogenase (ubiquinone) flavoprotein subunit [K00234; EC 1.3.5.1]
* SDHB (118838936): succinate dehydrogenase (ubiquinone) iron-sulfur subunit [K00235; EC 1.3.5.1]
* SDHC (118857134): succinate dehydrogenase (ubiquinone) cytochrome b560 subunit [K00236]
* SDHD (118837806): succinate dehydrogenase (ubiquinone) membrane anchor subunit [K00237]
* CYTB (803536): ubiquinol-cytochrome c reductase cytochrome b subunit [K00412]
* 118831202: ubiquinol-cytochrome c reductase core subunit 1 [K00414]
* 118834032: ubiquinol-cytochrome c reductase core subunit 2 [K00415]
* 118843545: cytochrome b-c1 complex subunit 8 [K00418]
* 118831410: ubiquinol-cytochrome c reductase subunit 9 [K00419]
* GPX2 (118827982): glutathione peroxidase [K00432; EC 1.11.1.9]
* GPX8 (118828584): glutathione peroxidase [K00432; EC 1.11.1.9]
* GPX1 (118832353): glutathione peroxidase [K00432; EC 1.11.1.9]
* GPX3 (118841147): glutathione peroxidase [K00432; EC 1.11.1.9]
* GPX7 (118848590): glutathione peroxidase [K00432; EC 1.11.1.9]
* PIK3C3 (118857205): phosphatidylinositol 3-kinase [K00914; EC 2.7.1.137]
* APAF1 (118852280): apoptotic protease-activating factor [K02084]
* ATP8 (803534): F-type H+-transporting ATPase subunit 8 [K02125]
* ATP6 (803537): F-type H+-transporting ATPase subunit a [K02126]
* ATP5PB (118855872): F-type H+-transporting ATPase subunit b [K02127]
* ATP5MC3 (118837821): ATP synthase F(0) complex subunit C3, mitochondrial [K02128]
* 118843883: ATP synthase F(0) complex subunit C2, mitochondrial-like [K02128]
* ATP5MC1 (118845447): ATP synthase F(0) complex subunit C1, mitochondrial [K02128]
* 118848320: ATP synthase F(0) complex subunit C2, mitochondrial-like [K02128]
* 118834075: F-type H+-transporting ATPase subunit 6 [K02131]
* ATP5PF (118840429): F-type H+-transporting ATPase subunit 6 [K02131]
* ATP5F1A (118850108): F-type H+-transporting ATPase subunit alpha [K02132]
* 118853556: F-type H+-transporting ATPase subunit alpha [K02132]
* ATP5F1B (118850426): F-type H+-transporting ATPase subunit beta [K02133; EC 7.1.2.2]
* ATP5F1E (118841122): F-type H+-transporting ATPase subunit epsilon [K02135]
* 118853554: F-type H+-transporting ATPase subunit epsilon [K02135]
* ATP5F1C (118850595): F-type H+-transporting ATPase subunit gamma [K02136]
* 118838256: F-type H+-transporting ATPase subunit O [K02137]
* ATP5PO (118839380): F-type H+-transporting ATPase subunit O [K02137]
* 118831468: ATP synthase subunit d, mitochondrial-like [K02138]
* 118835241: ATP synthase subunit d, mitochondrial-like isoform X1 [K02138]
* BAX (118838441): apoptosis regulator BAX [K02159]
* CASP3 (118853359): caspase 3 [K02187; EC 3.4.22.56]
* 118853360: caspase 3 [K02187; EC 3.4.22.56]
* COX1 (803526): cytochrome c oxidase subunit 1 [K02256; EC 7.1.1.9]
* COX3 (803530): cytochrome c oxidase subunit 3 [K02262]
* 118853668: cytochrome c oxidase subunit 4 isoform 1, mitochondrial-like [K02263]
* 118827856: cytochrome c oxidase subunit 6c [K02268]
* 118857788: uncharacterized protein LOC118857788 [K02270]
* 118839086: cytochrome c oxidase subunit 7C, mitochondrial [K02272]
* 118853664: 20S proteasome subunit alpha 6 [K02725; EC 3.4.25.1]
* PSMA1 (118854504): 20S proteasome subunit alpha 6 [K02725; EC 3.4.25.1]
* PSMA2 (118831886): 20S proteasome subunit alpha 2 [K02726; EC 3.4.25.1]
* PSMA3 (118828723): 20S proteasome subunit alpha 7 [K02727; EC 3.4.25.1]
* PSMA4 (118829995): 20S proteasome subunit alpha 3 [K02728; EC 3.4.25.1]
* PSMA5 (118858169): 20S proteasome subunit alpha 5 [K02729; EC 3.4.25.1]
* PSMA6 (118844520): 20S proteasome subunit alpha 1 [K02730; EC 3.4.25.1]
* PSMA8 (118831528): 20S proteasome subunit alpha 4 [K02731; EC 3.4.25.1]
* PSMA7 (118841359): 20S proteasome subunit alpha 4 [K02731; EC 3.4.25.1]
* 118830963: 20S proteasome subunit beta 3 [K02735; EC 3.4.25.1]
* PSMB3 (118846157): 20S proteasome subunit beta 3 [K02735; EC 3.4.25.1]
* 118845852: 20S proteasome subunit beta 7 [K02736; EC 3.4.25.1]
* PSMB4 (118857232): 20S proteasome subunit beta 7 [K02736; EC 3.4.25.1]
* 118828009: LOW QUALITY PROTEIN: proteasome subunit beta type-5-like [K02737; EC 3.4.25.1]
* 118836932: 20S proteasome subunit beta 2 [K02739; EC 3.4.25.1]
* PSMB7 (118841513): 20S proteasome subunit beta 2 [K02739; EC 3.4.25.1]
* POLR2A (118856531): DNA-directed RNA polymerase II subunit RPB1 [K03006; EC 2.7.7.6]
* 118849582: DNA-directed RNA polymerases I, II, and III subunit RPABC5 [K03007]
* POLR2L (118853769): DNA-directed RNA polymerases I, II, and III subunit RPABC5 [K03007]
* 118855461: DNA-directed RNA polymerases I, II, and III subunit RPABC5 [K03007]
* POLR2J (118857014): DNA-directed RNA polymerase II subunit RPB11-a [K03008]
* POLR2K (118833493): DNA-directed RNA polymerases I, II, and III subunit RPABC4 [K03009]
* POLR2B (118854241): DNA-directed RNA polymerase II subunit RPB2 [K03010; EC 2.7.7.6]
* 118833523: DNA-directed RNA polymerase II subunit RPB3 [K03011]
* POLR2C (118842993): DNA-directed RNA polymerase II subunit RPB3 [K03011]
* POLR2D (118839356): DNA-directed RNA polymerase II subunit RPB4 [K03012]
* 118843632: DNA-directed RNA polymerase II subunit RPB4 [K03012]
* POLR2E (118846560): DNA-directed RNA polymerases I, II, and III subunit RPABC1 [K03013]
* POLR2F (118850398): DNA-directed RNA polymerases I, II, and III subunit RPABC2 [K03014]
* POLR2G (118853561): DNA-directed RNA polymerase II subunit RPB7 [K03015]
* POLR2H (118855741): DNA-directed RNA polymerases I, II, and III subunit RPABC3 [K03016]
* POLR2I (118839059): DNA-directed RNA polymerase II subunit RPB9 isoform X1 [K03017]
* PSMD2 (118856797): 26S proteasome regulatory subunit N1 [K03028]
* 118852076: 26S proteasome regulatory subunit N10 [K03029]
* 118833449: 26S proteasome regulatory subunit N11 [K03030]
* PSMD14 (118839321): 26S proteasome regulatory subunit N11 [K03030]
* PSMD8 (118840404): 26S proteasome regulatory subunit N12 [K03031]
* 118843341: 26S proteasome regulatory subunit N12 [K03031]
* PSMD1 (118856580): 26S proteasome regulatory subunit N2 [K03032]
* PSMD3 (118848266): 26S proteasome regulatory subunit N3 [K03033]
* PSMD12 (118848141): 26S proteasome regulatory subunit N5 [K03035]
* PSMD11 (118856878): 26S proteasome regulatory subunit N6 [K03036]
* PSMD6 (118831905): 26S proteasome regulatory subunit N7 [K03037]
* PSMD7 (118843853): 26S proteasome regulatory subunit N8 [K03038]
* PSMD13 (118855397): 26S proteasome regulatory subunit N9 [K03039]
* PSMC2 (118852066): 26S proteasome regulatory subunit T1 [K03061]
* PSMC1 (118828753): 26S proteasome regulatory subunit T2 [K03062]
* PSMC4 (118839039): 26S proteasome regulatory subunit T3 [K03063]
* 118837977: 26S proteasome regulatory subunit T4 [K03064]
* PSMC6 (118843016): 26S proteasome regulatory subunit T4 [K03064]
* PSMC3 (118854414): 26S proteasome regulatory subunit T5 [K03065]
* PSMC5 (118846464): 26S proteasome regulatory subunit T6 [K03066]
* TBPL2 (118830164): transcription initiation factor TFIID TATA-box-binding protein [K03120]
* TBP (118856982): transcription initiation factor TFIID TATA-box-binding protein [K03120]
* TBPL1 (118857107): transcription initiation factor TFIID TATA-box-binding protein [K03120]
* 118829525: LOW QUALITY PROTEIN: transcription initiation factor TFIID subunit 4-like [K03129]
* TRAF2 (118844724): TNF receptor-associated factor 2 [K03173; EC 2.3.2.27]
* ND1 (803525): NADH-ubiquinone oxidoreductase chain 1 [K03878; EC 7.1.1.2]
* ND2 (803527): NADH-ubiquinone oxidoreductase chain 2 [K03879; EC 7.1.1.2]
* ND3 (803532): NADH-ubiquinone oxidoreductase chain 3 [K03880; EC 7.1.1.2]
* ND4 (803531): NADH-ubiquinone oxidoreductase chain 4 [K03881; EC 7.1.1.2]
* ND4L (803528): NADH-ubiquinone oxidoreductase chain 4L [K03882; EC 7.1.1.2]
* ND5 (803529): NADH-ubiquinone oxidoreductase chain 5 [K03883; EC 7.1.1.2]
* ND6 (803533): NADH-ubiquinone oxidoreductase chain 6 [K03884; EC 7.1.1.2]
* NDUFS1 (118846101): NADH dehydrogenase (ubiquinone) Fe-S protein 1 [K03934; EC 7.1.1.2]
* NDUFS2 (118858038): NADH dehydrogenase (ubiquinone) Fe-S protein 2 [K03935; EC 7.1.1.2]
* NDUFS3 (118852895): NADH dehydrogenase (ubiquinone) Fe-S protein 3 [K03936; EC 7.1.1.2]
* NDUFS4 (118851019): NADH dehydrogenase (ubiquinone) Fe-S protein 4 [K03937]
* NDUFS5 (118835620): NADH dehydrogenase [ubiquinone] iron-sulfur protein 5 [K03938]
* NDUFS7 (118833848): NADH dehydrogenase (ubiquinone) Fe-S protein 7 [K03940; EC 7.1.1.2]
* NDUFS8 (118853694): NADH dehydrogenase (ubiquinone) Fe-S protein 8 [K03941; EC 7.1.1.2]
* NDUFV1 (118855388): NADH dehydrogenase (ubiquinone) flavoprotein 1 [K03942; EC 7.1.1.2]
* NDUFV2 (118845956): NADH dehydrogenase (ubiquinone) flavoprotein 2 [K03943; EC 7.1.1.2]
* 118857234: NADH dehydrogenase (ubiquinone) flavoprotein 2 [K03943; EC 7.1.1.2]
* NDUFV3 (118838494): NADH dehydrogenase (ubiquinone) flavoprotein 3 [K03944]
* NDUFA2 (118841644): NADH dehydrogenase (ubiquinone) 1 alpha subcomplex subunit 2 [K03946]
* 118850093: NADH dehydrogenase (ubiquinone) 1 alpha subcomplex subunit 2 [K03946]
* 118837312: NADH dehydrogenase (ubiquinone) 1 alpha subcomplex subunit 4 [K03948]
* COXFA4L2 (118850551): NADH dehydrogenase (ubiquinone) 1 alpha subcomplex subunit 4 [K03948]
* COXFA4 (118852070): NADH dehydrogenase (ubiquinone) 1 alpha subcomplex subunit 4 [K03948]
* NDUFA5 (118850455): NADH dehydrogenase (ubiquinone) 1 alpha subcomplex subunit 5 [K03949]
* 118853602: NADH dehydrogenase (ubiquinone) 1 alpha subcomplex subunit 5 [K03949]
* 118830234: NADH dehydrogenase (ubiquinone) 1 alpha subcomplex subunit 6 [K03950]
* NDUFA6 (118851553): NADH dehydrogenase (ubiquinone) 1 alpha subcomplex subunit 6 [K03950]
* 118856376: NADH dehydrogenase [ubiquinone] 1 alpha subcomplex subunit 7-like [K03951]
* NDUFA8 (118840755): NADH dehydrogenase (ubiquinone) 1 alpha subcomplex subunit 8 [K03952]
* NDUFA9 (118850342): NADH dehydrogenase (ubiquinone) 1 alpha subcomplex subunit 9 [K03953]
* NDUFA10 (118858088): NADH dehydrogenase (ubiquinone) 1 alpha subcomplex subunit 10 [K03954]
* NDUFAB1 (118830612): NADH dehydrogenase (ubiquinone) 1 alpha/beta subcomplex 1, acyl-carrier protein [K03955]
* NDUFA11 (118828289): NADH dehydrogenase (ubiquinone) 1 alpha subcomplex subunit 11 [K03956]
* 118846359: NADH dehydrogenase [ubiquinone] 1 beta subcomplex subunit 1 [K03957]
* NDUFB3 (118847765): NADH dehydrogenase (ubiquinone) 1 beta subcomplex subunit 3 [K03959]
* NDUFB4 (118840062): NADH dehydrogenase (ubiquinone) 1 beta subcomplex subunit 4 [K03960]
* 118838773: NADH dehydrogenase [ubiquinone] 1 beta subcomplex subunit 5, mitochondrial-like [K03961]
* NDUFB6 (118830668): NADH dehydrogenase (ubiquinone) 1 beta subcomplex subunit 6 [K03962]
* NDUFB8 (118830342): NADH dehydrogenase (ubiquinone) 1 beta subcomplex subunit 8 [K03964]
* 118831775: NADH dehydrogenase (ubiquinone) 1 beta subcomplex subunit 8 [K03964]
* NDUFB9 (118856026): NADH dehydrogenase (ubiquinone) 1 beta subcomplex subunit 9 [K03965]
* NDUFB10 (118830588): NADH dehydrogenase (ubiquinone) 1 beta subcomplex subunit 10 [K03966]
* NDUFC1 (118853986): NADH dehydrogenase (ubiquinone) 1 subunit C1 [K03967]
* BDNF (118853508): brain-derived neurotrophic factor [K04355]
* CASP8 (118848172): caspase 8 [K04398; EC 3.4.22.61]
* CASP9 (118838312): (RefSeq) caspase-9 [K04399; EC 3.4.22.62]
* MAP3K10 (118837975): mitogen-activated protein kinase kinase kinase 10 [K04418; EC 2.7.11.25]
* MAP3K5 (118857010): mitogen-activated protein kinase kinase kinase 5 [K04426; EC 2.7.11.25]
* MAP2K7 (118834643): mitogen-activated protein kinase kinase 7 [K04431; EC 2.7.12.2]
* MAPK8 (118828245): mitogen-activated protein kinase 8/9/10 (c-Jun N-terminal kinase) [K04440; EC 2.7.11.24]
* MAPK9 (118844016): mitogen-activated protein kinase 8/9/10 (c-Jun N-terminal kinase) [K04440; EC 2.7.11.24]
* MAPK10 (118852741): mitogen-activated protein kinase 8/9/10 (c-Jun N-terminal kinase) [K04440; EC 2.7.11.24]
* TP53 (118856593): tumor protein p53 [K04451]
* CREBBP (118831926): E1A/CREB-binding protein [K04498; EC 2.3.1.48]
* EP300 (118850020): E1A/CREB-binding protein [K04498; EC 2.3.1.48]
* HTT (118853014): huntingtin [K04533]
* HIP1 (118856644): huntingtin interacting protein 1 [K04559]
* STX1A (118858363): syntaxin 1A [K04560]
* SOD2 (118857219): superoxide dismutase, Fe-Mn family [K04564; EC 1.15.1.1]
* SOD1 (118836046): superoxide dismutase, Cu-Zn family [K04565; EC 1.15.1.1]
* GRM5 (118836706): metabotropic glutamate receptor 5 [K04604]
* GNAQ (118831200): guanine nucleotide-binding protein G(q) subunit alpha [K04634]
* IFT57 (118840349): intraflagellar transport protein 57 [K04638]
* CLTA (118834138): clathrin light chain A [K04644]
* CLTB (118841818): clathrin light chain B [K04645]
* CLTC (118848641): clathrin heavy chain [K04646]
* CLTCL1 (118855434): clathrin heavy chain [K04646]
* DCTN1 (118852941): dynactin 1 [K04648]
* SP1 (118849909): transcription factor Sp1 [K04684]
* CACNA1B (118843271): voltage-dependent calcium channel N type alpha-1B [K04849]
* ITPR1 (118830947): (RefSeq) inositol 1,4,5-trisphosphate receptor type 1 isoform X1 [K04958]
* KCNJ10 (118849181): potassium inwardly-rectifying channel subfamily J member 10 [K05003]
* GRIA1 (118843672): glutamate receptor 1 [K05197]
* GRIA2 (118853298): glutamate receptor 2 [K05198]
* GRIA3 (118832783): glutamate receptor 3 [K05199]
* GRIA4 (118836771): glutamate receptor 4 [K05200]
* GRIN1 (118843589): glutamate receptor ionotropic, NMDA 1 [K05208]
* GRIN2B (118851147): glutamate receptor ionotropic, NMDA 2B [K05210]
* SLC1A2 (118853450): solute carrier family 1 (glial high affinity glutamate transporter), member 2 [K05613]
* SLC1A3 (118833512): solute carrier family 1 (glial high affinity glutamate transporter), member 3 [K05614]
* TGM2 (118841822): transglutaminase 2 [K05625; EC 2.3.2.13]
* PLCB2 (118828622): phosphatidylinositol phospholipase C, beta [K05858; EC 3.1.4.11]
* PLCB1 (118841591): phosphatidylinositol phospholipase C, beta [K05858; EC 3.1.4.11]
* PLCB4 (118843823): phosphatidylinositol phospholipase C, beta [K05858; EC 3.1.4.11]
* PLCB3 (118853803): phosphatidylinositol phospholipase C, beta [K05858; EC 3.1.4.11]
* VDAC1 (118843037): voltage-dependent anion channel protein 1 [K05862]
* SLC25A6 (118836114): solute carrier family 25 (mitochondrial adenine nucleotide translocator), member 4/5/6/31 [K05863]
* 118840413: solute carrier family 25 (mitochondrial adenine nucleotide translocator), member 4/5/6/31 [K05863]
* SLC25A31 (118853548): solute carrier family 25 (mitochondrial adenine nucleotide translocator), member 4/5/6/31 [K05863]
* SLC25A4 (118854175): solute carrier family 25 (mitochondrial adenine nucleotide translocator), member 4/5/6/31 [K05863]
* 118856998: solute carrier family 25 (mitochondrial adenine nucleotide translocator), member 4/5/6/31 [K05863]
* CREB1 (118848850): cyclic AMP-responsive element-binding protein 1 [K05870]
* HDAC1 (118838093): histone deacetylase 1/2 [K06067; EC 3.5.1.98]
* 118843347: histone deacetylase 1/2 [K06067; EC 3.5.1.98]
* HDAC2 (118857123): histone deacetylase 1/2 [K06067; EC 3.5.1.98]
* ADRM1 (118841386): 26S proteasome regulatory subunit N13 [K06691]
* PSMD9 (118830876): 26S proteasome regulatory subunit N4 [K06693]
* PPARGC1A (118853016): alpha peroxisome proliferator-activated receptor gamma coactivator 1-alpha [K07202]
* MTOR (118835837): serine/threonine-protein kinase mTOR [K07203; EC 2.7.11.1]
* 118846214: tubulin alpha-1D chain [K07374]
* 118846251: tubulin alpha-8 chain [K07374]
* 118848428: tubulin alpha-3 chain [K07374]
* 118852010: tubulin alpha-1B chain [K07374]
* 118829841: tubulin beta [K07375]
* TUBB2B (118836233): tubulin beta [K07375]
* 118837789: tubulin beta [K07375]
* TUBB4B (118840989): tubulin beta [K07375]
* TUBB3 (118841560): tubulin beta [K07375]
* TUBB1 (118841950): tubulin beta [K07375]
* TUBB6 (118849968): tubulin beta [K07375]
* 118850031: tubulin beta [K07375]
* 118853228: tubulin beta [K07375]
* TUBB4A (118858556): tubulin beta [K07375]
* TUBB (118858597): tubulin beta [K07375]
* 118833034: serine/threonine-protein kinase ULK2 [K08269; EC 2.7.11.1]
* ULK2 (118856137): serine/threonine-protein kinase ULK2 [K08269; EC 2.7.11.1]
* 118828019: autophagy-related protein 13 [K08331]
* ATG13 (118853171): autophagy-related protein 13 [K08331]
* PIK3R4 (118850612): phosphoinositide-3-kinase, regulatory subunit 4 [K08333; EC 2.7.11.1]
* BECN1 (118847487): beclin [K08334]
* PPARG (118830830): peroxisome proliferator-activated receptor gamma [K08530]
* ERN1 (118847444): serine/threonine-protein kinase/endoribonuclease IRE1 [K08852; EC 2.7.11.1, 3.1.26.-]
* CREB5 (118850773): cyclic AMP-responsive element-binding protein 5 [K09047]
* CREB3L3 (118828054): cyclic AMP-responsive element-binding protein 3 [K09048]
* CREB3 (118831024): cyclic AMP-responsive element-binding protein 3 [K09048]
* CREB3L4 (118848011): cyclic AMP-responsive element-binding protein 3 [K09048]
* CREB3L2 (118850742): cyclic AMP-responsive element-binding protein 3 [K09048]
* CREB3L1 (118854112): cyclic AMP-responsive element-binding protein 3 [K09048]
* REST (118854482): RE1-silencing transcription factor [K09222]
* PPIF (118828788): peptidyl-prolyl isomerase F (cyclophilin D) [K09565; EC 5.2.1.8]
* BBC3 (118839422): Bcl-2-binding component 3 [K10132]
* KIF5C (118838021): kinesin family member 5 (plus-end-directed kinesin ATPase) [K10396; EC 5.6.1.3]
* KIF5B (118849808): kinesin family member 5 (plus-end-directed kinesin ATPase) [K10396; EC 5.6.1.3]
* KIF5A (118850743): kinesin family member 5 (plus-end-directed kinesin ATPase) [K10396; EC 5.6.1.3]
* KLC3 (118838239): kinesin light chain [K10407]
* KLC1 (118841315): kinesin light chain [K10407]
* KLC2 (118854087): kinesin light chain [K10407]
* KLC4 (118856539): kinesin light chain [K10407]
* DNAH1 (118831483): dynein axonemal heavy chain [K10408]
* DNAH12 (118832317): dynein axonemal heavy chain [K10408]
* DNAH7 (118836959): dynein axonemal heavy chain [K10408]
* DNAH5 (118838024): dynein axonemal heavy chain [K10408]
* DNAH6 (118842863): dynein axonemal heavy chain [K10408]
* DNAH14 (118846837): dynein axonemal heavy chain [K10408]
* DNAH9 (118847036): dynein axonemal heavy chain [K10408]
* DNAH17 (118847433): dynein axonemal heavy chain [K10408]
* DNAH11 (118850402): dynein axonemal heavy chain [K10408]
* DNAH10 (118854932): dynein axonemal heavy chain [K10408]
* DNAH3 (118856291): dynein axonemal heavy chain [K10408]
* DNAH8 (118857886): dynein axonemal heavy chain [K10408]
* DNAH2 (118857935): dynein axonemal heavy chain [K10408]
* 118832130: dynein intermediate chain 1, axonemal-like [K10409]
* 118840324: dynein intermediate chain 1, axonemal-like [K10409]
* DNAL1 (118828869): dynein axonemal light chain 1 [K10411]
* DNAL4 (118851530): dynein axonemal light chain 4 [K10412]
* DCTN2 (118850745): dynactin 2 [K10424]
* DCTN3 (118831361): dynactin 3 [K10425]
* DCTN4 (118843191): dynactin 4 [K10426]
* DCTN5 (118831004): dynactin 5 [K10427]
* DCTN6 (118852743): dynactin 6 [K10428]
* SEM1 (118851407): 26 proteasome complex subunit DSS1 [K10881]
* DNAI2 (118847775): dynein axonemal intermediate chain 2 [K11143]
* NDUFB11 (118837449): NADH dehydrogenase (ubiquinone) 1 beta subcomplex subunit 11 [K11351]
* 118847342: NADH dehydrogenase (ubiquinone) 1 beta subcomplex subunit 11 [K11351]
* NDUFA12 (118850734): NADH dehydrogenase (ubiquinone) 1 alpha subcomplex subunit 12 [K11352]
* NDUFA13 (118834081): NADH dehydrogenase (ubiquinone) 1 alpha subcomplex subunit 13 [K11353]
* SIN3A (118828418): paired amphipathic helix protein Sin3a [K11644]
* AP2A1 (118837921): AP-2 complex subunit alpha [K11824]
* AP2A2 (118853175): AP-2 complex subunit alpha [K11824]
* AP2B1 (118856345): AP-2 complex subunit beta-1 [K11825]
* AP2M1 (118856600): AP-2 complex subunit mu-1 [K11826]
* DLG4 (118856747): discs large protein 4 [K11828]
* RCOR1 (118843045): REST corepressor 1 [K11829]
* TFAM (118829024): transcription factor A, mitochondrial [K11830]
* 118840825: transcription factor A, mitochondrial [K11830]
* 118844644: nuclear respiratory factor 1 [K11831]
* NRF1 (118850693): nuclear respiratory factor 1 [K11831]
* VDAC2 (118828764): voltage-dependent anion channel protein 2 [K15040]
* 118835581: voltage-dependent anion channel protein 3 [K15041]
* VDAC3 (118841769): voltage-dependent anion channel protein 3 [K15041]
* ACTR1A (118828733): centractin [K16575]
* ACTR1B (118844233): centractin [K16575]
* ACTR10 (118829146): actin-related protein 10 [K16576]
* RB1CC1 (118844403): (RefSeq) RB1-inducible coiled-coil protein 1 isoform X1 [K17589]
* ATG14 (118828409): beclin 1-associated autophagy-related key regulator [K17889]
* ATG2B (118841449): autophagy-related protein 2 [K17906]
* ATG2A (118853391): autophagy-related protein 2 [K17906]
* WIPI2 (118833821): autophagy-related protein 18 [K17908]
* WIPI1 (118845997): autophagy-related protein 18 [K17908]
* AMBRA1 (118853094): activating molecule in BECN1-regulated autophagy protein 1 [K17985]
* ATG101 (118852390): autophagy-related protein 101 [K19730]
* NRBF2 (118830152): nuclear receptor-binding factor 2 [K21246]
* 118844429: nuclear receptor-binding factor 2 [K21246]
* ULK1 (118835764): serine/threonine-protein kinase ULK1 [K21357; EC 2.7.11.1]

The pathway described above: Huntington disease - Trichosurus vulpecula (common brushtail)
KEGG pathway tvp05016
Class: Human Diseases > Neurodegenerative disease
